Organism: Algoriphagus locisalis. Proteins placed by automatic annotation (unreviewed entries).

Member: molybdopterin adenylyltransferase (EC 2.7.7.75). Genes: SAMN04489724_2129 (A0A1I7AQ65)
  molybdopterin + ATP + H(+) = adenylyl-molybdopterin + diphosphate [RHEA:31331]
Member: molybdopterin molybdotransferase (EC 2.10.1.1). Genes: SAMN04489724_2123 (A0A1I7APU0)
  adenylyl-molybdopterin + molybdate = Mo-molybdopterin + AMP + H(+) [RHEA:35047]
Member: GTP 3',8-cyclase (EC 4.1.99.22). Genes: SAMN04489724_2130 (A0A1I7AQ91)
  GTP + AH2 + S-adenosyl-L-methionine = (8S)-3',8-cyclo-7,8-dihydroguanosine 5'-triphosphate + 5'-deoxyadenosine + L-methionine + A + H(+) [RHEA:49576]

Pathway: molybdopterin biosynthesis (cofactor biosynthesis) in Algoriphagus locisalis.
